Pentose and glucuronate interconversions - Arcobacter acticola
KEGG pathway paco00040
Organism: Arcobacter acticola (Prokaryotes > Bacteria > Campylobacterota > Arcobacter)
Genes are placed on KEGG's reference pathway by orthology. The organism may not use every step.
Class: Metabolism > Carbohydrate metabolism

[Reactions]
- UDP-glucose <=> UDP-glucuronate. UDP-glucose + H2O + 2 NAD+ <=> UDP-glucuronate + 2 NADH + 2 H+ (R00286, EC 1.1.1.22). Catalysed by UDPglucose 6-dehydrogenase: AACT_2567.
- D-Glucose 1-phosphate => UDP-glucose. UTP + D-Glucose 1-phosphate <=> Diphosphate + UDP-glucose (R00289, EC 2.7.7.9). Catalysed by UTP--glucose-1-phosphate uridylyltransferase: galU (AACT_1089), AACT_2323.
- D-Ribulose 5-phosphate <=> D-Xylulose 5-phosphate (R01529, EC 5.1.3.1). Catalysed by ribulose-phosphate 3-epimerase: rpe (AACT_1112).
- D-Ribulose 1-phosphate <=> Glycerone phosphate + Glycolaldehyde (R12696, EC 4.1.2.17). Catalysed by L-fuculose-phosphate aldolase: AACT_1405.
